Tricarboxylic acid cycle in Bellilinea caldifistulae

Class: Carbohydrate metabolism. Proteins placed by automatic annotation (unreviewed entries).

Sub-pathway: isocitrate from oxaloacetate
Step 1 of 2: citrate synthase (unknown stereospecificity) (EC 2.3.3.16); citrate (Si)-synthase (EC 2.3.3.1). Genes: AC812_05990 (A0A0P6XT55)
  oxaloacetate + acetyl-CoA + H2O = citrate + CoA + H(+) [RHEA:16845]
Step 2 of 2: aconitate hydratase (EC 4.2.1.3). Genes: AC812_15310 (A0A0P6WVI0)
  citrate = D-threo-isocitrate [RHEA:10336]

Sub-pathway: succinate from succinyl-CoA (ligase route)
Step 1 of 1: succinate--CoA ligase (ADP-forming) (EC 6.2.1.5); succinate--CoA ligase (GDP-forming) (EC 6.2.1.4). Genes: sucC (AC812_14080, A0A0P6X2M0), sucD (AC812_14075, A0A0P6XXB5)
  succinate + ATP + CoA = succinyl-CoA + ADP + phosphate [RHEA:17661]
  GTP + succinate + CoA = succinyl-CoA + GDP + phosphate [RHEA:22120]

Not placed at a step:
Other members. Genes: AC812_02265 (A0A0P6XCT3)
